One subsystem of EMBL GEMs Kushneria avicenniae DSM 23439, a genome-scale metabolic model of Kushneria avicenniae DSM 23439: 15 reactions and 15 genes.
The model file names no subsystems; reactions are grouped by the subsystem or pathway that their identifiers have in BiGG, VMH, KEGG or MetaCyc, so a group may be only a fragment of its pathway.

1. Homoserine O trans acetylase, EC 2.3.1.31
   Acetyl-CoA + L-Homoserine <=> CoA + O Acetyl L homoserine  (cytosol)
   Genes: WP_090133918.1 or (WP_090136021.1 and WP_090136147.1)

2. O acetylhomoserine  thiol  lyase, EC 2.5.1.49
   Hydrogen sulfide + O Acetyl L homoserine => Acetate + H+ + L-Homocysteine  (cytosol)
   Genes: WP_090130377.1

3. Adenosylhomocysteinase, EC 3.3.1.1
   S-Adenosyl-L-homocysteine + H2O <=> Adenosine + L-Homocysteine  (cytosol)
   Genes: WP_090135577.1

4. Cystathionine beta synthase, EC 4.2.1.22
   L-Homocysteine + L-Serine => L-Cystathionine + H2O  (cytosol)
   Genes: WP_090132658.1

5. Cystathionine b-lyase, EC 4.4.1.8
   L-Cystathionine + H2O => L-Homocysteine + Ammonium + Pyruvate  (cytosol)
   Genes: WP_090130293.1 or WP_090131028.1

6. Homocysteine S-methyltransferase, EC 2.1.1.10
   S-Adenosyl-L-methionine + L-Homocysteine => S-Adenosyl-L-homocysteine + H+ + L-Methionine  (cytosol)
   Genes: WP_090132621.1

7. Methionine adenosyltransferase, EC 2.5.1.6
   ATP + H2O + L-Methionine => S-Adenosyl-L-methionine + Phosphate + Diphosphate  (cytosol)
   Genes: WP_090135584.1

8. Methionine g lyase, EC 4.4.1.11
   H2O + L-Methionine => 2-Oxobutanoate + Ammonium + Methanethiol  (cytosol)
   Genes: WP_090130377.1

9. Methionine oxidation (spontaneous)
   Hydrogen peroxide + L-Methionine => H2O + L-Methionine Sulfoxide  (cytosol)
   Genes: none (spontaneous)

10. L-methionine-S-oxide reductase, EC 1.8.4.14
   L-Methionine Sulfoxide + Reduced thioredoxin => H2O + L-Methionine + Oxidized thioredoxin  (cytosol)
   Genes: (WP_090129839.1 and WP_090131030.1) or (WP_090129839.1 and WP_090131907.1)

11. Methionine oxidation 2 (spontaneous)
   Hydrogen peroxide + L-Methionine => H2O + L-methionine-R-sulfoxide  (cytosol)
   Genes: none (spontaneous)

12. L-methionine-R-sulfoxide reductase, EC 1.8.4.14
   L-methionine-R-sulfoxide + Reduced thioredoxin => H2O + L-Methionine + Oxidized thioredoxin  (cytosol)
   Genes: WP_090131828.1 or (WP_090131030.1 and WP_090131828.1) or (WP_090131828.1 and WP_090131907.1)

13. Homocysteine Methyltransferase, EC 2.1.1.10
   L-Homocysteine + S-Methyl-L-methionine => H+ + 2 L-Methionine  (cytosol)
   Genes: WP_090132621.1

14. Methionine synthase, EC 2.1.1.13
   5-Methyltetrahydrofolate + L-Homocysteine => H+ + L-Methionine + 5,6,7,8-Tetrahydrofolate  (cytosol)
   Genes: WP_090129874.1

15. METS, EC 2.1.1.13
   5-Methyltetrahydrofolate + L-Homocysteine => L-Methionine + 5,6,7,8-Tetrahydrofolate  (cytosol)
   Genes: WP_090129874.1

Subsystem: Methionine Metabolism